Vesicle trafficking > post-Golgi trafficking > vesicle tethering > RAB-GTPase membrane association > RAB-GDI displacement factor (GDF) activities
Solanum lycopersicum, MapMan bin assignment (PLAZA 5.0)

Identifier: 22.3.4.4.3
Parent bin: Vesicle trafficking > post-Golgi trafficking > vesicle tethering > RAB-GTPase membrane association
Child terms with annotated genes: Vesicle trafficking > post-Golgi trafficking > vesicle tethering > RAB-GTPase membrane association > RAB-GDI displacement factor (GDF) activities > A-class Rab-GDF protein (2); Vesicle trafficking > post-Golgi trafficking > vesicle tethering > RAB-GTPase membrane association > RAB-GDI displacement factor (GDF) activities > B-G-class Rab-GDF protein (7); Vesicle trafficking > post-Golgi trafficking > vesicle tethering > RAB-GTPase membrane association > RAB-GDI displacement factor (GDF) activities > H-class Rab-GDF protein (1)

Vesicle trafficking > post-Golgi trafficking > vesicle tethering > RAB-GTPase membrane association > RAB-GDI displacement factor (GDF) activities > A-class Rab-GDF protein (2):
LOC101256799, LOC101265186

Vesicle trafficking > post-Golgi trafficking > vesicle tethering > RAB-GTPase membrane association > RAB-GDI displacement factor (GDF) activities > B-G-class Rab-GDF protein (7):
- LOC101245109 (PRA1 family protein B4)
- LOC101258389 (PRA1 family protein G2)
- LOC101263325 (PRA1 family protein B3)
- Solyc01g097230.4
- Solyc03g121460.1
- Solyc09g066000.1
- Solyc09g083320.1

Vesicle trafficking > post-Golgi trafficking > vesicle tethering > RAB-GTPase membrane association > RAB-GDI displacement factor (GDF) activities > H-class Rab-GDF protein (1):
LOC101251955
